Coenzyme A biosynthesis in Thermomonas aquatica

Class: Cofactor biosynthesis. Proteins placed by automatic annotation (unreviewed entries).

Sub-pathway: CoA from (R)-pantothenate
Step 1 of 5: pantothenate kinase (EC 2.7.1.33). Genes: coaX (FHQ07_06915, A0A5B7ZRF4)
  (R)-pantothenate + ATP = (R)-4'-phosphopantothenate + ADP + H(+) [RHEA:16373]
Step 4 of 5: pantetheine-phosphate adenylyltransferase (EC 2.7.7.3). Genes: coaD (FHQ07_12280, A0A5B7ZSU0)
  (R)-4'-phosphopantetheine + ATP + H(+) = 3'-dephospho-CoA + diphosphate [RHEA:19801]
Step 5 of 5: dephospho-CoA kinase (EC 2.7.1.24). Genes: coaE (FHQ07_05770, A0A5B7ZQ24)
  3'-dephospho-CoA + ATP = ADP + CoA + H(+) [RHEA:18245]
